Organism: Homo sapiens
Evidence: text mining, prediction, high-throughput screens or automatic expansion of pathway diagrams; not curated as such by hand

Text-mined or predicted regulation:
[this gene product] ([this gene product]) induces transcription of [this gene product] [ExTRI; PMID 21913832]
NFKB2 (Nuclear factor NF-kappa-B p100 subunit) induces transcription of [this gene product] [GEREDB; PMID 17039258]
Transcription factors without a cited paper, each regulates transcription of [this gene product]: CEBPA, CTCF, E2F1, EGR1, ESR1, FOXA1, FOXP1, STAT1, TFAP2C, ZNF263 [PAZAR, DoRothEA confidence D]

Target: AIRE
Identifier: O43918
Protein name: Autoimmune regulator